Organism: Arsukibacterium ikkense. Proteins placed by automatic annotation (unreviewed entries).

Member: N-acetylmuramic acid 6-phosphate etherase (EC 4.2.1.126). Genes: murQ (WG68_12830, A0A0M2V2Z6)
  N-acetyl-D-muramate 6-phosphate + H2O = N-acetyl-D-glucosamine 6-phosphate + (R)-lactate [RHEA:26410]

Pathway: N-acetylmuramate degradation (amino-sugar metabolism) in Arsukibacterium ikkense.
